Organism: Aspergillus turcosus. Proteins placed by automatic annotation (unreviewed entries).

Other members. Genes: ISU1 (CFD26_108510, A0A397IC93)

Pathway: iron-sulfur cluster biosynthesis (cofactor biosynthesis) in Aspergillus turcosus.
